A KEGG organism pathway
Organism: Myotis yumanensis (Yuma myotis) (Eukaryotes > Animals > Mammals > Chiroptera)
The steps and any description are KEGG's general ones. This genome's genes are matched to them by orthology.

Interactions and regulation (reference wiring, genes placed by orthology):
* Key: -> activation, -| inhibition, => induced expression, =| repressed expression, --- binding, -+- dissociation, ..> indirect effect, -/- lost interaction, ... state change.
* SLC8A2/SLC8A3/SLC8A1 is linked to Sodium cation and Calcium cation (relation type not given)
* Calcium cation is linked to PLCD1/PLCD3/PLCD4 and MCU (relation type not given)
* PLCD1/PLCD3/PLCD4 is linked to ITPR1/ITPR2/ITPR3 via D-myo-Inositol 1,4,5-trisphosphate
* PLCD1/PLCD3/PLCD4 is linked to PRKCA/PRKCB/PRKCG via Diacylglycerol
* ITPR1/ITPR2/ITPR3 is linked to Calcium cation (relation type not given)
* PRKCA/PRKCB/PRKCG is linked to Calcium cation (relation type not given)
* CHRM1 group (CHRM1, CHRM3, CHRM5, ADRB1, ADRB2, ADRB3, DRD1, HRH2, HTR4, HTR5A, HTR6, HTR7, ADORA2A, ADORA2B, DRD5) -> GNAS/GNAL/139013592 [GNAS]
* GNAS/GNAL/139013592 [GNAS] -> ADCY1 group (ADCY1, ADCY2, ADCY3, ADCY4, ADCY7, ADCY8, ADCY9)
* ADCY1 group is linked to PRKACB/PRKACA via 3',5'-Cyclic AMP
* PRKACB/PRKACA -| PLN (phosphorylation)
* PLN -| ATP2A3/ATP2A2/ATP2A1
* ATP2A3/ATP2A2/ATP2A1 is linked to Calcium cation (relation type not given)
* ATP2B4 group (ATP2B4, ATP2B1, ATP2B2, 138998788 [ATP2B]) is linked to Calcium cation (relation type not given)
* STIM1/STIM2 -> ORAI2/ORAI3/138997816 [ORAI1]
* ORAI2/ORAI3/138997816 [ORAI1] is linked to Calcium cation (relation type not given)
* SLN/MRLN/ERLN -| ATP2A3/ATP2A2/ATP2A1
* The complex of VDAC1/VDAC2/VDAC3 + PPIF + SLC25A6 group (SLC25A6, SLC25A4, SLC25A31, 139017004 [SLC25A4S], 139022325 [SLC25A4S]) is linked to Calcium cation (relation type not given)
* TNNC1/TNNC2/139014100 [TNNC2] is linked to Calcium cation (relation type not given)
* CACNA1C/CACNA1D/CACNA1S is linked to Calcium cation (relation type not given)
* CACNA1C/CACNA1D/CACNA1S -> RYR1/RYR2/RYR3
* RYR1/RYR2/RYR3 is linked to Calcium cation (relation type not given)
* CACNA1A/CACNA1B/CACNA1E is linked to Calcium cation (relation type not given)
* CACNA1G/CACNA1H/CACNA1I is linked to Calcium cation (relation type not given)
* CHRNA7 group (CHRNA7, GRIN1, GRIN2A, GRIN2B, GRIN2C, GRIN2D, GRIN3A, GRIN3B, P2RX2, P2RX3, P2RX4, P2RX5, P2RX6) is linked to Calcium cation (relation type not given)
* HRC --- TRDN
* HRC --- ATP2A3/ATP2A2/ATP2A1
* PHKG1/PHKG2/PHKB --- CALM3 group (CALM3, CALML6, CALML5, CALM1, CALM2, 139001798 [CALM], 139006314 [CALM], 139009651 [CALM], 139016088 [CALM], 139016822 [CALM])
* CALM3 group -> MYLK3 group (MYLK3, MYLK4, MYLK, MYLK2); PDE1B/PDE1A/PDE1C; ADCY1/ADCY3/ADCY8
* CALM3 group is linked to Calcium cation (relation type not given)
* CALM3 group --- NOS1/NOS2/NOS3
* PPP3CA group (PPP3CA, PPP3CC, PPP3CB, PPP3R1, PPP3R2) --- CALM3 group
* PPP3CA group -> NFATC1 group (NFATC1, NFATC2, NFATC3, NFATC4) (dephosphorylation)
* CAMK1 group (CAMK1, CAMK1G, CAMK1D, CAMK2A, CAMK2D, CAMK2B, CAMK2G, CAMK4) --- CALM3 group
* EGF group (EGF, TGFA, PDGFA, PDGFB, PDGFC, PDGFD, FGF1, FGF2, FGF20, FGF6, FGF9, FGF5, FGF10, FGF17, FGF22, FGF18, FGF7, FGF4, FGF3, FGF8, FGF19, FGF21, FGF23, VEGFA, VEGFB, VEGFC, NGF, HGF, MST1, GDNF) -> EGFR group (EGFR, ERBB2, ERBB3, ERBB4, PDGFRA, PDGFRB, FGFR1, FGFR2, FGFR3, FGFR4, FLT1, KDR, NTRK1, NTRK2, NTRK3, MET, MST1R, RET)
* EGFR group -> PLCG1/PLCG2
* PLCG1/PLCG2 is linked to ITPR1/ITPR2/ITPR3 via D-myo-Inositol 1,4,5-trisphosphate
* PLCG1/PLCG2 is linked to PRKCA/PRKCB/PRKCG via Diacylglycerol
* F2R group (F2R, BDKRB1, BDKRB2, CHRM1, CHRM2, CHRM3, ADRA1A, ADRA1B, ADRA1D, HRH1, HTR2A, HTR2B, AGTR1, CCKAR, CCKBR, CXCR4, EDNRA, NTSR1, TACR1, TACR2, TACR3, AVPR1A, AVPR1B, OXTR, LHCGR, PTGER1, PTGER3, PTGFR, TBXA2R, PTAFR, TRHR, LTB4R2, CYSLTR2, GRM1, GRM5) -> GNA11/139021168 [GNAQ]
* GNA11/139021168 [GNAQ] -> PLCB4 group (PLCB4, PLCB1, PLCB2, PLCB3)
* PLCB4 group is linked to ITPR1/ITPR2/ITPR3 via D-myo-Inositol 1,4,5-trisphosphate
* PLCB4 group is linked to PRKCA/PRKCB/PRKCG via Diacylglycerol
* 138999308 [IGH] -> PLCG1/PLCG2
* PLCE1 is linked to ITPR1/ITPR2/ITPR3 via D-myo-Inositol 1,4,5-trisphosphate
* PLCE1 is linked to PRKCA/PRKCB/PRKCG via Diacylglycerol
* PLCE1 is linked to 3',5'-Cyclic AMP (relation type not given)
* PLCZ1 is linked to ITPR1/ITPR2/ITPR3 via D-myo-Inositol 1,4,5-trisphosphate
* PLCZ1 is linked to PRKCA/PRKCB/PRKCG via Diacylglycerol
* CASQ1/CASQ2 --- the complex of TRDN + ASPH + RYR1/RYR2/RYR3
* PTK2B is linked to Calcium cation (relation type not given)
* CD38 is linked to RYR1/RYR2/RYR3 via Cyclic ADP-ribose
* CD38 is linked to ATP and NADH (relation type not given)
* CD38 is linked to TPCN1/TPCN2 via Nicotinic acid adenine dinucleotide phosphate
* TPCN1/TPCN2 is linked to Calcium cation (relation type not given)
* SPHK1/SPHK2 is linked to Sphingosine 1-phosphate (relation type not given)
* 1-Phosphatidyl-1D-myo-inositol 3,5-bisphosphate is linked to TPCN1/TPCN2 and MCOLN1/MCOLN2 (relation type not given)
* MCOLN1/MCOLN2 is linked to Calcium cation (relation type not given)
* ITPKC/ITPKB/ITPKA is linked to Calcium cation (relation type not given)

Genes:
* ASPH (138992957): aspartate beta-hydroxylase [K00476; EC 1.14.11.16]
* PHKG1 (139009003): phosphorylase kinase gamma subunit [K00871; EC 2.7.11.19]
* PHKG2 (139009336): phosphorylase kinase gamma subunit [K00871; EC 2.7.11.19]
* MYLK3 (138996829): myosin-light-chain kinase [K00907; EC 2.7.11.18]
* MYLK4 (139001981): myosin-light-chain kinase [K00907; EC 2.7.11.18]
* MYLK (139003916): myosin-light-chain kinase [K00907; EC 2.7.11.18]
* MYLK2 (139013794): myosin-light-chain kinase [K00907; EC 2.7.11.18]
* ITPKC (138997149): 1D-myo-inositol-triphosphate 3-kinase [K00911; EC 2.7.1.127]
* ITPKB (138999061): 1D-myo-inositol-triphosphate 3-kinase [K00911; EC 2.7.1.127]
* ITPKA (139016675): 1D-myo-inositol-triphosphate 3-kinase [K00911; EC 2.7.1.127]
* PLCG1 (139014149): (RefSeq) 1-phosphatidylinositol 4,5-bisphosphate phosphodiesterase gamma-1 isoform X1 [K01116; EC 3.1.4.11]
* CD38 (138997444): ADP-ribosyl cyclase/cyclic ADP-ribose hydrolase 1 isoform X1 [K01242; EC 3.2.2.6, 2.4.99.20]
* CALM3 (138999455): (RefSeq) calmodulin-3 [K02183]
* CALML6 (139001589): (RefSeq) calmodulin-like protein 6 [K02183]
* 139001798: calmodulin-1-like [K02183]
* CALML5 (139006303): (RefSeq) calmodulin-like protein 5 [K02183]
* 139006314: calmodulin-like protein 3 [K02183]
* 139009651: calmodulin-1 [K02183]
* CALM1 (139010478): (RefSeq) calmodulin-1 [K02183]
* 139016088: calmodulin-1-like [K02183]
* 139016822: calmodulin-1-like [K02183]
* CALM2 (139019879): (RefSeq) calmodulin-2 [K02183]
* NGF (138995485): nerve growth factor, beta [K02582]
* PRKCA (138993756): (RefSeq) protein kinase C alpha type isoform X1 [K02677; EC 2.7.11.13]
* NTRK1 (138995742): neurotrophic tyrosine kinase receptor type 1 [K03176; EC 2.7.10.1]
* F2R (139008688): coagulation factor II (thrombin) receptor [K03914]
* BDKRB1 (139001369): bradykinin receptor B1 [K03915]
* BDKRB2 (139001186): bradykinin receptor B2 [K03916]
* CHRM1 (139018664): muscarinic acetylcholine receptor M1 [K04129]
* CHRM2 (139016227): muscarinic acetylcholine receptor M2 [K04130]
* CHRM3 (138999172): muscarinic acetylcholine receptor M3 [K04131]
* CHRM5 (139003472): muscarinic acetylcholine receptor M5 [K04133]
* ADRA1A (139011228): adrenergic receptor alpha-1A [K04135]
* ADRA1B (139010267): adrenergic receptor alpha-1B [K04136]
* ADRA1D (139013721): adrenergic receptor alpha-1D [K04137]
* ADRB1 (139021717): adrenergic receptor beta-1 [K04141]
* ADRB2 (139010340): adrenergic receptor beta-2 [K04142]
* ADRB3 (139005990): adrenergic receptor beta-3 [K04143]
* DRD1 (139011576): dopamine receptor D1 [K04144]
* HRH1 (138992654): histamine receptor H1 [K04149]
* HRH2 (139010205): histamine receptor H2 [K04150]
* HTR2A (139005111): 5-hydroxytryptamine receptor 2 [K04157]
* HTR2B (139015098): 5-hydroxytryptamine receptor 2 [K04157]
* HTR4 (139010344): 5-hydroxytryptamine receptor 4 [K04160]
* HTR5A (139016668): 5-hydroxytryptamine receptor 5 [K04161]
* HTR6 (139002943): 5-hydroxytryptamine receptor 6 [K04162]
* HTR7 (139021500): 5-hydroxytryptamine receptor 7 [K04163]
* AGTR1 (139002048): (RefSeq) type-1 angiotensin II receptor [K04166]
* CXCR4 (139015341): C-X-C chemokine receptor type 4 [K04189]
* CCKAR (138997011): cholecystokinin A receptor [K04194]
* CCKBR (139018071): cholecystokinin B receptor [K04195]
* EDNRA (139010607): endothelin receptor type A [K04197]
* NTSR1 (139014331): neurotensin receptor 1 [K04211]
* TACR1 (139020037): tachykinin receptor 1 [K04222]
* TACR2 (139021979): tachykinin receptor 2 [K04223]
* TACR3 (139020077): tachykinin receptor 3 [K04224]
* AVPR1A (139006954): arginine vasopressin receptor 1A [K04226]
* AVPR1B (138996177): arginine vasopressin receptor 1B [K04227]
* OXTR (138992677): oxytocin receptor [K04229]
* LHCGR (139019414): lutropin-choriogonadotropic hormone receptor [K04248]
* PTGER1 (139009867): prostaglandin E receptor 1 [K04258]
* PTGER3 (139003468): prostaglandin E receptor 3 [K04260]
* PTGFR (139001852): prostaglandin F receptor [K04262]
* TBXA2R (139009767): thromboxane A2 receptor [K04264]
* ADORA2A (138997602): adenosine receptor A2a [K04266]
* ADORA2B (138994021): adenosine receptor A2b [K04267]
* PTAFR (139001689): platelet-activating factor receptor [K04279]
* TRHR (138993151): thyrotropin-releasing hormone receptor [K04282]
* LTB4R2 (139018533): leukotriene B4 receptor 2 [K04297]
* CYSLTR2 (139006628): cysteinyl leukotriene receptor 2 [K04323]
* CACNA1A (139011028): voltage-dependent calcium channel P/Q type alpha-1A [K04344]
* PRKACB (139003501): protein kinase A [K04345; EC 2.7.11.11]
* PRKACA (139011016): protein kinase A [K04345; EC 2.7.11.11]
* PPP3CA (138993020): serine/threonine-protein phosphatase 2B catalytic subunit [K04348; EC 3.1.3.16]
* PPP3CC (139011196): serine/threonine-protein phosphatase 2B catalytic subunit [K04348; EC 3.1.3.16]
* PPP3CB (139022023): serine/threonine-protein phosphatase 2B catalytic subunit [K04348; EC 3.1.3.16]
* EGF (138992192): epidermal growth factor [K04357]
* FGF20 (139004855): (RefSeq) fibroblast growth factor 20 [K04358]
* FGF6 (139005280): (RefSeq) fibroblast growth factor 6 [K04358]
* FGF9 (139006727): (RefSeq) fibroblast growth factor 9 [K04358]
* FGF5 (139006756): (RefSeq) fibroblast growth factor 5 [K04358]
* FGF10 (139008541): (RefSeq) fibroblast growth factor 10 [K04358]
* FGF17 (139009958): (RefSeq) fibroblast growth factor 17 isoform X1 [K04358]
* FGF22 (139010749): (RefSeq) fibroblast growth factor 22 isoform X1 [K04358]
* FGF18 (139011582): (RefSeq) fibroblast growth factor 18 [K04358]
* FGF7 (139015514): (RefSeq) fibroblast growth factor 7 [K04358]
* FGF4 (139017850): (RefSeq) fibroblast growth factor 4 [K04358]
* FGF3 (139017852): (RefSeq) fibroblast growth factor 3 [K04358]
* FGF8 (139021458): (RefSeq) fibroblast growth factor 8 [K04358]
* PDGFA (139010130): (RefSeq) platelet-derived growth factor subunit A isoform X1 [K04359]
* NTRK2 (139021150): neurotrophic tyrosine kinase receptor type 2 [K04360; EC 2.7.10.1]
* EGFR (139016584): epidermal growth factor receptor [K04361; EC 2.7.10.1]
* FGFR1 (139006002): (RefSeq) fibroblast growth factor receptor 1 isoform X1 [K04362; EC 2.7.10.1]
* PDGFRA (138995823): platelet-derived growth factor receptor alpha [K04363; EC 2.7.10.1]
* NFATC1 (139013961): nuclear factor of activated T-cells, cytoplasmic 1 [K04446]
* CAMK2A (139010323): calcium/calmodulin-dependent protein kinase (CaM kinase) II [K04515; EC 2.7.11.17]
* CAMK2D (139011314): calcium/calmodulin-dependent protein kinase (CaM kinase) II [K04515; EC 2.7.11.17]
* CAMK2B (139016612): calcium/calmodulin-dependent protein kinase (CaM kinase) II [K04515; EC 2.7.11.17]
* CAMK2G (139022031): calcium/calmodulin-dependent protein kinase (CaM kinase) II [K04515; EC 2.7.11.17]
* GRM1 (139012232): metabotropic glutamate receptor 1 [K04603]
* GRM5 (139017421): metabotropic glutamate receptor 5 [K04604]
* GNAS (139013590): guanine nucleotide-binding protein G(s) subunit alpha [K04632]
* 139013592: guanine nucleotide-binding protein G(s) subunit alpha [K04632]
* GNAL (139014027): guanine nucleotide-binding protein G(olf) subunit alpha [K04633]
* 139021168: guanine nucleotide-binding protein G(q) subunit alpha [K04634]
* GNA11 (139010817): guanine nucleotide-binding protein subunit alpha-11 [K04635]
* SPHK1 (138994870): sphingosine kinase [K04718; EC 2.7.1.91]
* SPHK2 (138999948): sphingosine kinase [K04718; EC 2.7.1.91]
* CHRNA7 (138998256): nicotinic acetylcholine receptor alpha-7 [K04809]
* CACNA1B (139020616): voltage-dependent calcium channel N type alpha-1B [K04849]
* CACNA1C (139006798): voltage-dependent calcium channel L type alpha-1C [K04850]
* CACNA1D (138992215): voltage-dependent calcium channel L type alpha-1D [K04851]
* CACNA1E (138996292): voltage-dependent calcium channel R type alpha-1E [K04852]
* CACNA1G (138994941): voltage-dependent calcium channel T type alpha-1G [K04854]
* CACNA1H (139009214): voltage-dependent calcium channel T type alpha-1H [K04855]
* CACNA1I (139007583): voltage-dependent calcium channel T type alpha-1I [K04856]
* CACNA1S (138999339): voltage-dependent calcium channel L type alpha-1S [K04857]
* ITPR1 (138992530): inositol 1,4,5-triphosphate receptor type 1 [K04958]
* ITPR2 (139007261): inositol 1,4,5-triphosphate receptor type 2 [K04959]
* ITPR3 (139012611): inositol 1,4,5-triphosphate receptor type 3 [K04960]
* RYR1 (138996884): ryanodine receptor 1 [K04961]
* RYR2 (138999228): ryanodine receptor 2 [K04962]
* RYR3 (139005618): ryanodine receptor 3 [K04963]
* MCOLN1 (139011283): mucolipin 1 [K04992]
* MCOLN2 (139003507): mucolipin 2 [K04993]
* ERBB2 (138994326): receptor tyrosine-protein kinase erbB-2 [K05083; EC 2.7.10.1]
* ERBB3 (139007045): receptor tyrosine-protein kinase erbB-3 [K05084; EC 2.7.10.1]
* ERBB4 (139014984): receptor tyrosine-protein kinase erbB-4 [K05085; EC 2.7.10.1]
* PDGFRB (139010325): platelet-derived growth factor receptor beta [K05089; EC 2.7.10.1]
* FGFR2 (139021622): (RefSeq) fibroblast growth factor receptor 2 isoform X1 [K05093; EC 2.7.10.1]
* FGFR3 (138998386): fibroblast growth factor receptor 3 [K05094; EC 2.7.10.1]
* FGFR4 (139010534): fibroblast growth factor receptor 4 [K05095; EC 2.7.10.1]
* FLT1 (139006771): FMS-like tyrosine kinase 1 [K05096; EC 2.7.10.1]
* KDR (138995783): kinase insert domain protein receptor [K05098; EC 2.7.10.1]
* MET (139016126): proto-oncogene tyrosine-protein kinase Met [K05099; EC 2.7.10.1]
* MST1R (138992469): macrophage-stimulating 1 receptor [K05100; EC 2.7.10.1]
* NTRK3 (138998358): neurotrophic tyrosine kinase, receptor type 3 [K05101; EC 2.7.10.1]
* RET (139022077): proto-oncogene tyrosine-protein kinase Ret [K05126; EC 2.7.10.1]
* GRIN1 (139020598): glutamate receptor ionotropic, NMDA 1 [K05208]
* GRIN2A (139009062): glutamate receptor ionotropic, NMDA 2A [K05209]
* GRIN2B (139007316): glutamate receptor ionotropic, NMDA 2B [K05210]
* GRIN2C (138994566): glutamate receptor ionotropic, NMDA 2C [K05211]
* GRIN2D (138999735): glutamate receptor ionotropic, NMDA 2D [K05212]
* GRIN3A (139020936): glutamate receptor ionotropic, NMDA 3A [K05213]
* GRIN3B (139009755): glutamate receptor ionotropic, NMDA 3B [K05214]
* P2RX2 (138997606): P2X purinoceptor 2 [K05216]
* P2RX3 (139017942): P2X purinoceptor 3 [K05217]
* P2RX4 (138997977): P2X purinoceptor 4 [K05218]
* P2RX5 (138993860): P2X purinoceptor 5 [K05219]
* P2RX6 (138997852): P2X purinoceptor 6 [K05221]
* VEGFA (139012479): (RefSeq) vascular endothelial growth factor A, long form [K05448]
* VEGFC (139005888): vascular endothelial growth factor C/D [K05449]
* PDGFC (139010665): platelet derived growth factor C/D [K05450]
* PDGFD (139017506): platelet derived growth factor C/D [K05450]
* GDNF (139008011): glial cell derived neurotrophic factor [K05452]
* HGF (139016932): (RefSeq) hepatocyte growth factor isoform X1 [K05460]
* DRD5 (139007627): dopamine receptor D5 [K05840]
* SLC8A2 (138999859): (RefSeq) sodium\/calcium exchanger 2 isoform X1 [K05849]
* SLC8A3 (139012033): (RefSeq) sodium\/calcium exchanger 3 isoform X1 [K05849]
* SLC8A1 (139019843): (RefSeq) sodium\/calcium exchanger 1 isoform X1 [K05849]
* ATP2B4 (138995905): P-type Ca2+ transporter type 2B [K05850; EC 7.2.2.10]
* 138998788: P-type Ca2+ transporter type 2B [K05850; EC 7.2.2.10]
* ATP2B1 (139006862): P-type Ca2+ transporter type 2B [K05850; EC 7.2.2.10]
* ATP2B2 (139022451): P-type Ca2+ transporter type 2B [K05850; EC 7.2.2.10]
* PLN (139012125): phospholamban [K05852]
* ATP2A3 (138994953): P-type Ca2+ transporter type 2A [K05853; EC 7.2.2.10]
* ATP2A2 (138998004): P-type Ca2+ transporter type 2A [K05853; EC 7.2.2.10]
* ATP2A1 (139009262): P-type Ca2+ transporter type 2A [K05853; EC 7.2.2.10]
* PLCD1 (138992712): (RefSeq) 1-phosphatidylinositol 4,5-bisphosphate phosphodiesterase delta-1 isoform X1 [K05857; EC 3.1.4.11]
* PLCD3 (138993714): (RefSeq) 1-phosphatidylinositol 4,5-bisphosphate phosphodiesterase delta-3 isoform X1 [K05857; EC 3.1.4.11]
* PLCD4 (139015012): (RefSeq) 1-phosphatidylinositol 4,5-bisphosphate phosphodiesterase delta-4 isoform X1 [K05857; EC 3.1.4.11]
* PLCB4 (139013699): (RefSeq) 1-phosphatidylinositol 4,5-bisphosphate phosphodiesterase beta-4 isoform X1 [K05858; EC 3.1.4.11]
* PLCB1 (139013700): (RefSeq) 1-phosphatidylinositol 4,5-bisphosphate phosphodiesterase beta-1 isoform X1 [K05858; EC 3.1.4.11]
* PLCB2 (139017029): (RefSeq) 1-phosphatidylinositol 4,5-bisphosphate phosphodiesterase beta-2 isoform X1 [K05858; EC 3.1.4.11]
* PLCB3 (139018698): (RefSeq) 1-phosphatidylinositol 4,5-bisphosphate phosphodiesterase beta-3 isoform X1 [K05858; EC 3.1.4.11]
* PLCG2 (138997369): (RefSeq) 1-phosphatidylinositol 4,5-bisphosphate phosphodiesterase gamma-2 [K05859; EC 3.1.4.11]
* PLCE1 (139021875): (RefSeq) 1-phosphatidylinositol 4,5-bisphosphate phosphodiesterase epsilon-1 isoform X1 [K05860; EC 3.1.4.11]
* PLCZ1 (139005631): (RefSeq) 1-phosphatidylinositol 4,5-bisphosphate phosphodiesterase zeta-1 [K05861; EC 3.1.4.11]
* VDAC1 (139010489): voltage-dependent anion channel protein 1 [K05862]
* SLC25A6 (139000543): solute carrier family 25 (mitochondrial adenine nucleotide translocator), member 4/5/6/31 [K05863]
* SLC25A4 (139005906): solute carrier family 25 (mitochondrial adenine nucleotide translocator), member 4/5/6/31 [K05863]
* SLC25A31 (139011707): solute carrier family 25 (mitochondrial adenine nucleotide translocator), member 4/5/6/31 [K05863]
* 139017004: solute carrier family 25 (mitochondrial adenine nucleotide translocator), member 4/5/6/31 [K05863]
* 139022325: solute carrier family 25 (mitochondrial adenine nucleotide translocator), member 4/5/6/31 [K05863]
* TNNC1 (138992688): troponin C, slow skeletal and cardiac muscles [K05865]
* CAMK4 (139008801): calcium/calmodulin-dependent protein kinase IV [K05869; EC 2.7.11.17]
* PTK2B (139010723): focal adhesion kinase 2 [K05871; EC 2.7.10.2]
* PPP3R1 (139019962): serine/threonine-protein phosphatase 2B regulatory subunit [K06268]
* PPP3R2 (139020463): serine/threonine-protein phosphatase 2B regulatory subunit [K06268]
* 138999308: uncharacterized protein [K06856]
* PHKB (138997386): phosphorylase kinase alpha/beta subunit [K07190]
* ADCY1 (139016597): adenylate cyclase 1 [K08041; EC 4.6.1.1]
* ADCY2 (139008573): adenylate cyclase 2 [K08042; EC 4.6.1.1]
* ADCY3 (139019732): adenylate cyclase 3 [K08043; EC 4.6.1.1]
* ADCY4 (139018554): adenylate cyclase 4 [K08044; EC 4.6.1.1]
* ADCY7 (138997007): adenylate cyclase 7 [K08047; EC 4.6.1.1]
* ADCY8 (138993237): adenylate cyclase 8 [K08048; EC 4.6.1.1]
* ADCY9 (139009105): adenylate cyclase 9 [K08049; EC 4.6.1.1]
* TGFA (139019449): transforming growth factor, alpha [K08774]
* CAMK1 (138992170): calcium/calmodulin-dependent protein kinase I [K08794; EC 2.7.11.17]
* CAMK1G (138996077): calcium/calmodulin-dependent protein kinase I [K08794; EC 2.7.11.17]
* CAMK1D (139019375): calcium/calmodulin-dependent protein kinase I [K08794; EC 2.7.11.17]
* PPIF (139022051): peptidyl-prolyl isomerase F (cyclophilin D) [K09565; EC 5.2.1.8]
* 139014100: troponin C, skeletal muscle [K12042]
* TNNC2 (139014101): troponin C, skeletal muscle [K12042]
* NOS1 (138997673): nitric-oxide synthase, brain [K13240; EC 1.14.13.39]
* NOS2 (138993670): nitric-oxide synthase, inducible [K13241; EC 1.14.13.39]
* NOS3 (139016076): nitric-oxide synthase, endothelial [K13242; EC 1.14.13.39]
* PDE1B (139007062): calcium/calmodulin-dependent 3',5'-cyclic nucleotide phosphodiesterase [K13755; EC 3.1.4.17]
* PDE1A (139015183): calcium/calmodulin-dependent 3',5'-cyclic nucleotide phosphodiesterase [K13755; EC 3.1.4.17]
* PDE1C (139016470): calcium/calmodulin-dependent 3',5'-cyclic nucleotide phosphodiesterase [K13755; EC 3.1.4.17]
* TPCN2 (139018838): two pore calcium channel protein 2 [K14077]
* VDAC2 (139022040): voltage-dependent anion channel protein 2 [K15040]
* VDAC3 (139006028): voltage-dependent anion channel protein 3 [K15041]
* 138997816: calcium release-activated calcium channel protein 1 [K16056]
* ORAI2 (139008936): (RefSeq) protein orai-2 isoform X1 [K16057]
* ORAI3 (139009342): (RefSeq) protein orai-3 [K16058]
* STIM1 (139017289): (RefSeq) stromal interaction molecule 1 isoform X1 [K16059]
* VEGFB (139018693): vascular endothelial growth factor B [K16858]
* TPCN1 (138997960): two pore calcium channel protein 1 [K16896]
* NFATC2 (139013618): nuclear factor of activated T-cells, cytoplasmic 2 [K17332]
* NFATC3 (138996745): nuclear factor of activated T-cells, cytoplasmic 3 [K17333]
* NFATC4 (139018569): nuclear factor of activated T-cells, cytoplasmic 4 [K17334]
* PDGFB (139007573): (RefSeq) platelet-derived growth factor subunit B isoform X1 [K17386]
* STIM2 (138996980): stromal interaction molecule 2 [K18196]
* FGF1 (139010367): (RefSeq) fibroblast growth factor 1 [K18496]
* FGF2 (139010558): (RefSeq) fibroblast growth factor 2 [K18497]
* PRKCB (139009377): classical protein kinase C beta type [K19662; EC 2.7.11.13]
* PRKCG (138999683): classical protein kinase C gamma type [K19663; EC 2.7.11.13]
* MCU (139022008): calcium uniporter protein, mitochondrial [K20858]
* FGF23 (139006318): (RefSeq) fibroblast growth factor 23 [K22428]
* FGF21 (138999902): (RefSeq) fibroblast growth factor 21 [K22429]
* FGF19 (139017676): (RefSeq) fibroblast growth factor 19 [K22603]
* SLN (139018291): sarcolipin [K22642]
* MRLN (139021515): myoregulin [K22643]
* MST1 (138992462): hepatocyte growth factor-like protein [K23441]
* CASQ2 (138995841): calsequestrin 2 [K23445]
* TRDN (139012139): triadin [K23449]
* HRC (138999780): sarcoplasmic reticulum histidine-rich calcium-binding protein [K23450]
* CASQ1 (138995409): calsequestrin 1 [K23468]
* ERLN (138994599): endoregulin [K26468]

The pathway described above: Calcium signaling pathway - Myotis yumanensis (Yuma myotis)
KEGG pathway myum04020
Class: Environmental Information Processing > Signal transduction
